Organism: Spirodela polyrhiza
Source: MapMan bin assignment (MapMan store resource 545)

Genes assigned to this bin (1):
- spipo23g0028900

MapMan bin: RNA processing > RNA modification > RNA 5'-end processing > RNA-dependent RNase P complex > component RPP30/POP2
Identifier: 16.2.1.2.2
Parent bin: RNA processing > RNA modification > RNA 5'-end processing > RNA-dependent RNase P complex
